Pathway: Sulfur relay system - Acinetobacter corruptisaponis
KEGG pathway acot04122
Organism: Acinetobacter corruptisaponis (Prokaryotes > Bacteria > other Gammaproteobacteria > Acinetobacter)
Projected from a reference pathway through KEGG orthologs, so not all of it need apply to this organism.
Only part of this genome's gene assignments is listed here.
Class: Genetic Information Processing > Folding, sorting and degradation

Ubiquitin and ubiquitin-like proteins (Ubls) are signalling messengers that control many cellular functions, such as cell proliferation, apoptosis, and DNA repair. It is suggested that Ub-protein modification evolved from prokaryotic sulfurtransfer systems. Molybdenum cofactor (Moco) and thiamin are sulfur-containing cofactors whose biosynthesis includes a key sulfur transfer step that uses unique sulfur carrier proteins, MoaD and ThiS. Ubiquitin, MoaD, and ThiS are all structurally related proteins whose C-termini are activated through adenylation by homologous E1-like enzymes. s2T biosynthesis may share similar chemistry with Moco and thiamin synthesis. In Saccharomyces cerevisiae, Urm1 and Uba4 function as part of a ubl protein conjugation system, though they have sequence homology to bacterial sulfur-transfer enzymes and the ability to function in sulfur transfer.

Interactions and regulation (reference wiring, genes placed by orthology)
* QLH32_03430 [iscS] activates QLH32_02935 [tusA].
* QLH32_02935 [tusA] activates tusD.

Genes
* mnmA (QLH32_17885): tRNA-uridine 2-sulfurtransferase [K00566; EC 2.8.1.13]
* thiS (QLH32_02950): sulfur carrier protein [K03154]
* QLH32_02125: molybdenum cofactor biosynthesis protein MoaE [K03635; EC 2.8.1.12]
* moaA (QLH32_02135): GTP 3',8-cyclase [K03639; EC 4.1.99.22]
* QLH32_02935: sulfurtransferase TusA family protein [K04085; EC 2.8.1.-]
* QLH32_03430: IscS subfamily cysteine desulfurase [K04487; EC 2.8.1.7]
* tusD (QLH32_02080): tRNA 2-thiouridine synthesizing protein D [K07235; EC 2.8.1.-]
